Folate biosynthesis - Anopheles coluzzii
KEGG pathway acoz00790
Organism: Anopheles coluzzii (Eukaryotes > Animals > Insects > Diptera)
Derived from the reference map by orthology, which does not show that the pathway is active here.
Class: Metabolism > Metabolism of cofactors and vitamins

[Tetrahydrobiopterin biosynthesis, GTP => BH4 (module M00842, complete in this genome)]
1. GTP => Formamidopyrimidine nucleoside triphosphate. GTP + H2O <=> Formamidopyrimidine nucleoside triphosphate (R00428, EC 3.5.4.16). Catalysed by GTP cyclohydrolase IA: Pu (120950439).
2. Formamidopyrimidine nucleoside triphosphate => 2,5-Diaminopyrimidine nucleoside triphosphate. Formamidopyrimidine nucleoside triphosphate + H2O <=> 2,5-Diaminopyrimidine nucleoside triphosphate + Formate (R05046, EC 3.5.4.16). Catalysed by GTP cyclohydrolase IA: Pu.
3. 2,5-Diaminopyrimidine nucleoside triphosphate <=> 2,5-Diamino-6-(5'-triphosphoryl-3',4'-trihydroxy-2'-oxopentyl)-amino-4-oxopyrimidine (R05048, EC 3.5.4.16). Catalysed by GTP cyclohydrolase IA: Pu.
4. 2,5-Diamino-6-(5'-triphosphoryl-3',4'-trihydroxy-2'-oxopentyl)-amino-4-oxopyrimidine => 7,8-Dihydroneopterin 3'-triphosphate. 7,8-Dihydroneopterin 3'-triphosphate + H2O <=> 2,5-Diamino-6-(5'-triphosphoryl-3',4'-trihydroxy-2'-oxopentyl)-amino-4-oxopyrimidine (R04639, EC 3.5.4.16). Catalysed by GTP cyclohydrolase IA: Pu.
5. 7,8-Dihydroneopterin 3'-triphosphate => 6-Pyruvoyltetrahydropterin. 7,8-Dihydroneopterin 3'-triphosphate <=> 6-Pyruvoyltetrahydropterin + Triphosphate (R04286, EC 4.2.3.12). Catalysed by 6-pyruvoyltetrahydropterin/6-carboxytetrahydropterin synthase: purple (120957844).
6. 6-Pyruvoyltetrahydropterin => Tetrahydrobiopterin. Tetrahydrobiopterin + 2 NADP+ <=> 6-Pyruvoyltetrahydropterin + 2 NADPH + 2 H+ (R08208, EC 1.1.1.153). Catalysed by sepiapterin reductase: 120959864.

[Molybdenum cofactor biosynthesis, GTP => molybdenum cofactor (module M00880, complete in this genome)]
1. GTP => (8S)-3',8-Cyclo-7,8-dihydroguanosine 5'-triphosphate. GTP + S-Adenosyl-L-methionine + Reduced acceptor <=> (8S)-3',8-Cyclo-7,8-dihydroguanosine 5'-triphosphate + 5'-Deoxyadenosine + L-Methionine + Acceptor (R09394, EC 4.1.99.22). Catalysed by GTP 3',8-cyclase / cyclic pyranopterin monophosphate synthase: Mocs1 (120948367).
2. (8S)-3',8-Cyclo-7,8-dihydroguanosine 5'-triphosphate => Precursor Z. (8S)-3',8-Cyclo-7,8-dihydroguanosine 5'-triphosphate + H2O <=> Precursor Z + Diphosphate (R11372, EC 4.6.1.17). Catalysed by GTP 3',8-cyclase / cyclic pyranopterin monophosphate synthase: Mocs1.
3. Precursor Z => Molybdopterin. Precursor Z + 2 Thiocarboxy-[sulfur-carrier protein] <=> Molybdopterin + 2 Sulfur-carrier protein (R09395, EC 2.8.1.12). Catalysed by molybdopterin synthase catalytic subunit: Mocs2B (120951031).
4. Molybdopterin => Adenylated molybdopterin. ATP + Molybdopterin <=> Diphosphate + Adenylated molybdopterin (R09726, EC 2.7.7.75). Catalysed by gephyrin: cin (120947563).
5. Adenylated molybdopterin => Molybdoenzyme molybdenum cofactor. Adenylated molybdopterin + Molybdate <=> Molybdoenzyme molybdenum cofactor + AMP + H2O (R09735, EC 2.10.1.1). Catalysed by gephyrin: cin.

[Tetrahydrofolate biosynthesis, GTP => THF (module M00126, partly present)]
1. GTP => Formamidopyrimidine nucleoside triphosphate. Reaction R00428 (Pu), as in step 1 of module M00842.
2. Formamidopyrimidine nucleoside triphosphate => 2,5-Diaminopyrimidine nucleoside triphosphate. Reaction R05046 (Pu), as in step 2 of module M00842.
3. 2,5-Diaminopyrimidine nucleoside triphosphate => 2,5-Diamino-6-(5'-triphosphoryl-3',4'-trihydroxy-2'-oxopentyl)-amino-4-oxopyrimidine. Reaction R05048 (Pu), as in step 3 of module M00842.
4. 2,5-Diamino-6-(5'-triphosphoryl-3',4'-trihydroxy-2'-oxopentyl)-amino-4-oxopyrimidine => 7,8-Dihydroneopterin 3'-triphosphate. Reaction R04639 (Pu), as in step 4 of module M00842.
5. 7,8-Dihydroneopterin 3'-triphosphate => Dihydroneopterin phosphate. Reaction R04638. No gene is listed for this step.
6. Dihydroneopterin phosphate => 7,8-Dihydroneopterin. Reaction R04621. No gene is listed for this step.
Alternative to steps 5-6: 7,8-Dihydroneopterin 3'-triphosphate => 7,8-Dihydroneopterin. 7,8-Dihydroneopterin 3'-triphosphate + 3 H2O <=> 7,8-Dihydroneopterin + 3 Orthophosphate (R04620, EC 3.1.3.1). Catalysed by alkaline phosphatase: 120951314, 120953013, 120954958, 120954988, 120954989, 120956264, 120949709, Alp4 (120956696), 120950463.
7. 7,8-Dihydroneopterin => 6-(Hydroxymethyl)-7,8-dihydropterin. Reaction R03504. No gene is listed for this step.
8. 6-(Hydroxymethyl)-7,8-dihydropterin => 6-Hydroxymethyl-7,8-dihydropterin diphosphate. Reaction R03503. No gene is listed for this step.
9. From the product of step 7: 6-(Hydroxymethyl)-7,8-dihydropterin => Dihydropteroate. Reaction R03066. No gene is listed for this step.
10. From the product of step 8: 6-Hydroxymethyl-7,8-dihydropterin diphosphate => Dihydropteroate. Reaction R03067. No gene is listed for this step.
11. Dihydropteroate => Dihydrofolate. Reaction R02237. No gene is listed for this step.
12. Dihydrofolate <=> Tetrahydrofolate. Tetrahydrofolate + NAD+ <=> Dihydrofolate + NADH + H+ (R00936, EC 1.5.1.3). Catalysed by dihydrofolate reductase: Dhfr (120960034). Alternatively: Tetrahydrofolate + NADP+ <=> Dihydrofolate + NADPH + H+ (R00939, EC 1.5.1.3). Catalysed by dihydrofolate reductase: Dhfr.

[Further reactions]
7,8-Dihydroneopterin 3'-triphosphate => 6-Carboxy-5,6,7,8-tetrahydropterin. 7,8-Dihydroneopterin 3'-triphosphate + H2O <=> 6-Carboxy-5,6,7,8-tetrahydropterin + Acetaldehyde + Triphosphate (R09959, EC 4.1.2.50). Catalysed by 6-pyruvoyltetrahydropterin/6-carboxytetrahydropterin synthase: purple.
Dihydrofolate <=> Folate. Dihydrofolate + NAD+ <=> Folate + NADH + H+ (R02235, EC 1.5.1.3). Catalysed by dihydrofolate reductase: Dhfr.
Folate => Tetrahydrofolate. Tetrahydrofolate + 2 NAD+ <=> Folate + 2 NADH + 2 H+ (R00937, EC 1.5.1.3). Catalysed by dihydrofolate reductase: Dhfr.
Folate => Tetrahydrofolate. Tetrahydrofolate + 2 NADP+ <=> Folate + 2 NADPH + 2 H+ (R00940, EC 1.5.1.3). Catalysed by dihydrofolate reductase: Dhfr.
Dihydrofolate <=> Folate. Dihydrofolate + NADP+ <=> Folate + NADPH + H+ (R02236, EC 1.5.1.3). Catalysed by dihydrofolate reductase: Dhfr.
6-Pyruvoyltetrahydropterin => Pyrimidodiazepine. Pyrimidodiazepine + Glutathione disulfide + H2O <=> 6-Pyruvoyltetrahydropterin + 2 Glutathione (R03984, EC 1.5.4.1). Catalysed by pyrimidodiazepine synthase: 120953261.
6-Pyruvoyltetrahydropterin => 6-Lactoyl-5,6,7,8-tetrahydropterin. 6-Lactoyl-5,6,7,8-tetrahydropterin + NADP+ <=> 6-Pyruvoyltetrahydropterin + NADPH + H+ (R04285, EC 1.1.1.21). Catalysed by aldehyde reductase: 120959702, 120954657, 120954982, 120955027, 120955028, 120955029, 120955030.
6-Lactoyl-5,6,7,8-tetrahydropterin => Tetrahydrobiopterin. Tetrahydrobiopterin + NADP+ <=> 6-Lactoyl-5,6,7,8-tetrahydropterin + NADPH + H+ (R01813, EC 1.1.1.153). Catalysed by sepiapterin reductase: 120959864.
Tetrahydrobiopterin => 4a-Hydroxytetrahydrobiopterin. L-Phenylalanine + Tetrahydrobiopterin + Oxygen <=> L-Tyrosine + 4a-Hydroxytetrahydrobiopterin (R07211, EC 1.14.16.1). Catalysed by phenylalanine-4-hydroxylase: 120949426.
4a-Hydroxytetrahydrobiopterin => Dihydrobiopterin. 4a-Hydroxytetrahydrobiopterin <=> Dihydrobiopterin + H2O (R04734, EC 4.2.1.96). Catalysed by 4a-hydroxytetrahydrobiopterin dehydratase: Pcd (120956410).
Dihydrobiopterin <=> Tetrahydrobiopterin. Dihydrobiopterin + NADH + H+ <=> Tetrahydrobiopterin + NAD+ (R01793, EC 1.5.1.34). Catalysed by dihydropteridine reductase: Dhpr (120948093).
Tetrahydrobiopterin => 4a-Hydroxytetrahydrobiopterin. L-Tyrosine + Tetrahydrobiopterin + Oxygen <=> 3,4-Dihydroxy-L-phenylalanine + 4a-Hydroxytetrahydrobiopterin (R07212, EC 1.14.16.2). Catalysed by tyrosine 3-monooxygenase: ple (120949126).
Tetrahydrobiopterin => 4a-Hydroxytetrahydrobiopterin. L-Tryptophan + Tetrahydrobiopterin + Oxygen <=> 5-Hydroxy-L-tryptophan + 4a-Hydroxytetrahydrobiopterin (R07213, EC 1.14.16.4). Catalysed by tryptophan 5-monooxygenase: Trhn (120952581).
Dihydrobiopterin <=> Tetrahydrobiopterin. Dihydrobiopterin + NADPH + H+ <=> Tetrahydrobiopterin + NADP+ (R01794, EC 1.5.1.34). Catalysed by dihydropteridine reductase: Dhpr.
7,8-Dihydrobiopterin => Tetrahydrobiopterin. Tetrahydrobiopterin + NADP+ <=> 7,8-Dihydrobiopterin + NADPH + H+ (R11765, EC 1.5.1.3). Catalysed by dihydrofolate reductase: Dhfr.
Sepiapterin => 7,8-Dihydrobiopterin. 7,8-Dihydrobiopterin + NADP+ <=> Sepiapterin + NADPH + H+ (R02975, EC 1.1.1.153). Catalysed by sepiapterin reductase: 120959864.
6-Pyruvoyltetrahydropterin => 6-(1'-Hydroxy-2'-oxopropyl)-tetrahydropterin. 6-(1'-Hydroxy-2'-oxopropyl)-tetrahydropterin + NADP+ <=> 6-Pyruvoyltetrahydropterin + NADPH + H+ (R11763, EC 1.1.1.153). Catalysed by sepiapterin reductase: 120959864.
6-(1'-Hydroxy-2'-oxopropyl)-tetrahydropterin => Tetrahydrobiopterin. Tetrahydrobiopterin + NADP+ <=> 6-(1'-Hydroxy-2'-oxopropyl)-tetrahydropterin + NADPH + H+ (R11764, EC 1.1.1.21). Catalysed by aldehyde reductase: 120959702, 120954657, 120954982, 120955027, 120955028, 120955029, 120955030.
Molybdoenzyme molybdenum cofactor => Thio-molybdenum cofactor. Molybdoenzyme molybdenum cofactor + L-Cysteine + Reduced acceptor + H+ <=> Thio-molybdenum cofactor + L-Alanine + H2O + Acceptor (R11583, EC 2.8.1.9). Catalysed by molybdenum cofactor sulfurtransferase: mal (120949618).
THF-polyglutamate => Tetrahydrofolate. THF-polyglutamate + (n-1) H2O <=> Tetrahydrofolate + (n-1) L-Glutamate (R04242, EC 3.4.19.9). Catalysed by gamma-glutamyl hydrolase: 120950002.

[Compounds on the reference map, across all species]
GTP; Tetrahydrofolate; 5-Phospho-alpha-D-ribose 1-diphosphate; 4-Hydroxybenzoate; Chorismate; Glycolaldehyde; Dihydrobiopterin; Tetrahydrobiopterin; Dihydrofolate; Folate; 4-Aminobenzoate; Sepiapterin; Dihydropteroate; 5,6,7,8-Tetrahydromethanopterin; 6-(Hydroxymethyl)-7,8-dihydropterin; 2,5-Diamino-6-(5-phospho-D-ribosylamino)pyrimidin-4(3H)-one; Pyrimidodiazepine; 7,8-Dihydrobiopterin; THF-polyglutamate; 6-Pyruvoyltetrahydropterin; 6-Lactoyl-5,6,7,8-tetrahydropterin; 6-Hydroxymethyl-7,8-dihydropterin diphosphate; 7,8-Dihydroneopterin; 7,8-Dihydroneopterin 3'-triphosphate; Formamidopyrimidine nucleoside triphosphate; 2,5-Diaminopyrimidine nucleoside triphosphate; Molybdopterin; Dihydroneopterin phosphate; Neopterin; 7,8-Dihydromethanopterin; 2,5-Diamino-6-(5'-triphosphoryl-3',4'-trihydroxy-2'-oxopentyl)-amino-4-oxopyrimidine; Biopterin; THF-L-glutamate; 4-Amino-4-deoxychorismate; 4a-Hydroxytetrahydrobiopterin; 7-Cyano-7-carbaguanine; 7-Aminomethyl-7-carbaguanine; Molybdoenzyme molybdenum cofactor; Precursor Z; Tetrahydrosarcinapterin; Adenylated molybdopterin; Guanylyl molybdenum cofactor; 6-Carboxy-5,6,7,8-tetrahydropterin; 7-Carboxy-7-carbaguanine; L-threo-Tetrahydrobiopterin; 4-(beta-D-Ribofuranosyl)aniline 5'-phosphate; N-[(7,8-Dihydropterin-6-yl)methyl]-4-(beta-D-ribofuranosyl)aniline 5'-phosphate; 7,8-Dihydroneopterin 2'-phosphate; 7,8-Dihydroneopterin 2',3'-cyclic phosphate; 5,6,7,8-Tetrahydromonapterin; 7,8-Dihydromonapterin; 7,8-Dihydroxanthopterin; 7,8-Dihydromonapterin 3'-triphosphate; 4-(beta-D-Ribofuranosyl)phenol 5'-phosphate; (8S)-3',8-Cyclo-7,8-dihydroguanosine 5'-triphosphate; Cytidylyl molybdenum cofactor; Thio-molybdenum cofactor; 6-(1'-Hydroxy-2'-oxopropyl)-tetrahydropterin

[Modules complete in this genome]
Tetrahydrobiopterin biosynthesis, GTP => BH4 (M00842)
Molybdenum cofactor biosynthesis, GTP => molybdenum cofactor (M00880)

[Related pathways]
Purine metabolism; Phenylalanine, tyrosine and tryptophan biosynthesis; One carbon pool by folate
